Clusters of the STRING functional association network
Organism: Actinomadura madurae

WYL domain: SFN09080.1 (WYL domain-containing protein); SFO47636.1 (Predicted DNA-binding transcriptional regulator YafY, contains an HTH ); SFO72795.1 (Predicted DNA-binding transcriptional regulator YafY, contains an HTH ); SFO75172.1 (Predicted DNA-binding transcriptional regulator YafY, contains an HTH ); SFO77192.1 (Predicted DNA-binding transcriptional regulator YafY, contains an HTH ); SFQ46551.1 (Predicted DNA-binding transcriptional regulator YafY, contains an HTH )
Protein folding, and Clp protease: hrcA (Heat-inducible transcription repressor HrcA); dnaJ (Molecular chaperone DnaJ); SFN13969.1 (16S rRNA (uracil1498-N3)-methyltransferase); SFN27183.1 (Clp amino terminal domain-containing protein, pathogenicity island com); lon (ATP-dependent Lon protease); SFN58055.1 (Chaperonin GroES); SFN59993.1 (Molecular chaperone DnaK (HSP70)); SFN60022.1 (Molecular chaperone GrpE (heat shock protein)); SFN77639.1 (Molecular chaperone HtpG); SFO12809.1 (ATP-dependent Clp protease ATP-binding subunit ClpC); SFO20868.1 (ATP-dependent Clp protease ATP-binding subunit ClpC); SFO34689.1 (Heat shock protein Hsp20); SFO34897.1 (AAA ATPase domain-containing protein); dnaK (Molecular chaperone DnaK); grpE (Molecular chaperone GrpE); SFO35004.1 (Curved DNA-binding protein); SFO35031.1 (MerR HTH family regulatory protein); clpB (ATP-dependent Clp protease ATP-binding subunit ClpB); SFO35241.1 (Hsp20/alpha crystallin family protein); clpP (ATP-dependent Clp protease, protease subunit); SFO56746.1 (ATP-dependent Clp protease, protease subunit); SFO57478.1 (ATP-dependent Clp endopeptidase, proteolytic subunit ClpP); clpP-2 (ATP-dependent Clp protease proteolytic subunit ClpP); clpP-3 (ATP-dependent Clp protease, protease subunit); clpP-4 (ATP-dependent Clp protease proteolytic subunit ClpP); clpP-5 (ATP-dependent Clp protease, protease subunit); clpX (ATP-dependent Clp protease ATP-binding subunit ClpX); dnaK-2 (Molecular chaperone DnaK); grpE-2 (Molecular chaperone GrpE); dnaJ-2 (Molecular chaperone DnaJ); SFP01360.1 (MerR family transcriptional regulator, heat shock protein HspR); clpB-2 (ATP-dependent Clp protease ATP-binding subunit ClpB); SFP19831.1 (HSP20 family protein); SFP19855.1 (DNA-binding transcriptional regulator, MerR family); SFP32610.1 (Hsp20/alpha crystallin family protein); SFP30693.1 (Clp amino terminal domain-containing protein, pathogenicity island com); groL (Chaperonin GroEL); groS (Chaperonin GroES); SFP96229.1 (Protein of unknown function); SFP96251.1 (Uncharacterized membrane protein YeiH); groL-2 (Chaperonin GroEL)
Protein folding, and Clp protease: hrcA (Heat-inducible transcription repressor HrcA); dnaJ (Molecular chaperone DnaJ); SFN13969.1 (16S rRNA (uracil1498-N3)-methyltransferase); SFN27183.1 (Clp amino terminal domain-containing protein, pathogenicity island com); lon (ATP-dependent Lon protease); SFN58055.1 (Chaperonin GroES); SFN59993.1 (Molecular chaperone DnaK (HSP70)); SFN60022.1 (Molecular chaperone GrpE (heat shock protein)); SFN77639.1 (Molecular chaperone HtpG); SFO12809.1 (ATP-dependent Clp protease ATP-binding subunit ClpC); SFO20868.1 (ATP-dependent Clp protease ATP-binding subunit ClpC); SFO34689.1 (Heat shock protein Hsp20); dnaK (Molecular chaperone DnaK); grpE (Molecular chaperone GrpE); SFO35004.1 (Curved DNA-binding protein); SFO35031.1 (MerR HTH family regulatory protein); clpB (ATP-dependent Clp protease ATP-binding subunit ClpB); SFO35241.1 (Hsp20/alpha crystallin family protein); clpP (ATP-dependent Clp protease, protease subunit); SFO56746.1 (ATP-dependent Clp protease, protease subunit); SFO57478.1 (ATP-dependent Clp endopeptidase, proteolytic subunit ClpP); clpP-2 (ATP-dependent Clp protease proteolytic subunit ClpP); clpP-3 (ATP-dependent Clp protease, protease subunit); clpP-4 (ATP-dependent Clp protease proteolytic subunit ClpP); clpP-5 (ATP-dependent Clp protease, protease subunit); clpX (ATP-dependent Clp protease ATP-binding subunit ClpX); dnaK-2 (Molecular chaperone DnaK); grpE-2 (Molecular chaperone GrpE); dnaJ-2 (Molecular chaperone DnaJ); SFP01360.1 (MerR family transcriptional regulator, heat shock protein HspR); clpB-2 (ATP-dependent Clp protease ATP-binding subunit ClpB); SFP19831.1 (HSP20 family protein); SFP30693.1 (Clp amino terminal domain-containing protein, pathogenicity island com); groL (Chaperonin GroEL); groS (Chaperonin GroES); groL-2 (Chaperonin GroEL)
Protein folding, and Clp protease: dnaJ (Molecular chaperone DnaJ); SFN27183.1 (Clp amino terminal domain-containing protein, pathogenicity island com); lon (ATP-dependent Lon protease); SFN58055.1 (Chaperonin GroES); SFN59993.1 (Molecular chaperone DnaK (HSP70)); SFN60022.1 (Molecular chaperone GrpE (heat shock protein)); SFN77639.1 (Molecular chaperone HtpG); SFO12809.1 (ATP-dependent Clp protease ATP-binding subunit ClpC); SFO20868.1 (ATP-dependent Clp protease ATP-binding subunit ClpC); dnaK (Molecular chaperone DnaK); grpE (Molecular chaperone GrpE); SFO35004.1 (Curved DNA-binding protein); SFO35031.1 (MerR HTH family regulatory protein); clpB (ATP-dependent Clp protease ATP-binding subunit ClpB); clpP (ATP-dependent Clp protease, protease subunit); SFO56746.1 (ATP-dependent Clp protease, protease subunit); SFO57478.1 (ATP-dependent Clp endopeptidase, proteolytic subunit ClpP); clpP-2 (ATP-dependent Clp protease proteolytic subunit ClpP); clpP-3 (ATP-dependent Clp protease, protease subunit); clpP-4 (ATP-dependent Clp protease proteolytic subunit ClpP); clpP-5 (ATP-dependent Clp protease, protease subunit); clpX (ATP-dependent Clp protease ATP-binding subunit ClpX); dnaK-2 (Molecular chaperone DnaK); grpE-2 (Molecular chaperone GrpE); dnaJ-2 (Molecular chaperone DnaJ); SFP01360.1 (MerR family transcriptional regulator, heat shock protein HspR); clpB-2 (ATP-dependent Clp protease ATP-binding subunit ClpB); groL (Chaperonin GroEL); groS (Chaperonin GroES); groL-2 (Chaperonin GroEL)
Protein folding: dnaJ (Molecular chaperone DnaJ); lon (ATP-dependent Lon protease); SFN58055.1 (Chaperonin GroES); SFN59993.1 (Molecular chaperone DnaK (HSP70)); SFN60022.1 (Molecular chaperone GrpE (heat shock protein)); SFN77639.1 (Molecular chaperone HtpG); dnaK (Molecular chaperone DnaK); grpE (Molecular chaperone GrpE); SFO35004.1 (Curved DNA-binding protein); SFO35031.1 (MerR HTH family regulatory protein); clpB (ATP-dependent Clp protease ATP-binding subunit ClpB); dnaK-2 (Molecular chaperone DnaK); grpE-2 (Molecular chaperone GrpE); dnaJ-2 (Molecular chaperone DnaJ); SFP01360.1 (MerR family transcriptional regulator, heat shock protein HspR); clpB-2 (ATP-dependent Clp protease ATP-binding subunit ClpB); groL (Chaperonin GroEL); groS (Chaperonin GroES); groL-2 (Chaperonin GroEL)
Chaperone, and Lon protease: dnaJ (Molecular chaperone DnaJ); lon (ATP-dependent Lon protease); SFN58055.1 (Chaperonin GroES); SFN59993.1 (Molecular chaperone DnaK (HSP70)); SFN60022.1 (Molecular chaperone GrpE (heat shock protein)); SFN77639.1 (Molecular chaperone HtpG); dnaK-2 (Molecular chaperone DnaK); grpE-2 (Molecular chaperone GrpE); dnaJ-2 (Molecular chaperone DnaJ); SFP01360.1 (MerR family transcriptional regulator, heat shock protein HspR); clpB-2 (ATP-dependent Clp protease ATP-binding subunit ClpB); groL (Chaperonin GroEL); groS (Chaperonin GroES); groL-2 (Chaperonin GroEL)
ATP-dependent protein folding chaperone, and Chaperone DnaJ: dnaJ (Molecular chaperone DnaJ); SFN59993.1 (Molecular chaperone DnaK (HSP70)); SFN77639.1 (Molecular chaperone HtpG); groL (Chaperonin GroEL); groS (Chaperonin GroES)
Stress response: dnaK-2 (Molecular chaperone DnaK); grpE-2 (Molecular chaperone GrpE); dnaJ-2 (Molecular chaperone DnaJ); SFP01360.1 (MerR family transcriptional regulator, heat shock protein HspR); clpB-2 (ATP-dependent Clp protease ATP-binding subunit ClpB)
Mixed, incl. Chaperone DnaK, and Chaperonin ClpB: dnaK (Molecular chaperone DnaK); grpE (Molecular chaperone GrpE); SFO35004.1 (Curved DNA-binding protein); SFO35031.1 (MerR HTH family regulatory protein); clpB (ATP-dependent Clp protease ATP-binding subunit ClpB)
Clp protease, and Clp ATPase, C-terminal: SFN27183.1 (Clp amino terminal domain-containing protein, pathogenicity island com); SFO12809.1 (ATP-dependent Clp protease ATP-binding subunit ClpC); SFO20868.1 (ATP-dependent Clp protease ATP-binding subunit ClpC); clpP (ATP-dependent Clp protease, protease subunit); SFO56746.1 (ATP-dependent Clp protease, protease subunit); SFO57478.1 (ATP-dependent Clp endopeptidase, proteolytic subunit ClpP); clpP-2 (ATP-dependent Clp protease proteolytic subunit ClpP); clpP-3 (ATP-dependent Clp protease, protease subunit); clpP-4 (ATP-dependent Clp protease proteolytic subunit ClpP); clpP-5 (ATP-dependent Clp protease, protease subunit); clpX (ATP-dependent Clp protease ATP-binding subunit ClpX)
ClpP, histidine active site, and Clp ATPase, C-terminal: SFO12809.1 (ATP-dependent Clp protease ATP-binding subunit ClpC); SFO57478.1 (ATP-dependent Clp endopeptidase, proteolytic subunit ClpP); clpP-4 (ATP-dependent Clp protease proteolytic subunit ClpP); clpP-5 (ATP-dependent Clp protease, protease subunit); clpX (ATP-dependent Clp protease ATP-binding subunit ClpX)
LOG family, and Methylthiotransferase: miaB (tRNA-i(6)A37 thiotransferase enzyme MiaB); miaA (tRNA dimethylallyltransferase); hflX (GTP-binding protein HflX); SFP50301.1 (Hypothetical protein); SFP50574.1 (Hypothetical protein)
Cold shock protein domain, and MrfA-like Zn-binding domain: SFN08004.1 (RNA-binding protein (KH domain)); SFP75692.1 (Cold shock protein, CspA family); SFQ03252.1 (DEAD/DEAH box helicase domain-containing protein); SFQ24126.1 (spoIIIJ-associated protein); SFQ31642.1 (Cold-shock DNA-binding protein family)
Mixed, incl. Choline metabolic process, and WD repeat: SFN13408.1 (Hypothetical protein); gmk (Guanylate kinase); SFN21636.1 (Peptidylprolyl isomerase); SFN24762.1 (SSU ribosomal protein S1P); SFN24867.1 (WD40 repeat); SFN25497.1 (WD40 repeat); SFN52846.1 (Ribonuclease D); SFN61489.1 (Ankyrin repeat-containing protein); SFN61991.1 (SNF2 family N-terminal domain-containing protein); SFN63507.1 (Hypothetical protein); SFN64443.1 (ATP-dependent helicase HrpB); SFN67154.1 (Hypothetical protein); SFN97658.1 (Tetratricopeptide repeat-containing protein); SFO16094.1 (Hypothetical protein); SFO20782.1 (Choline dehydrogenase); SFO20809.1 (Protein-tyrosine phosphatase); SFO22548.1 (EF-hand domain pair); SFO36327.1 (Choline dehydrogenase); SFO40122.1 (WD40 repeat); SFO49542.1 (Hypothetical protein); SFO50098.1 (Tetratricopeptide repeat-containing protein); SFO43104.1 (Hypothetical protein); SFO44865.1 (Helix-turn-helix domain-containing protein); SFO68351.1 (Superfamily II DNA and RNA helicase); SFO77472.1 (Hypothetical protein); SFO77736.1 (Calmodulin); SFO79251.1 (Peptidylprolyl isomerase); SFO92540.1 (DNA-binding transcriptional activator of the SARP family); SFO86488.1 (Tetratricopeptide (TPR) repeat); SFP03844.1 (Hypothetical protein); SFP06681.1 (WD40 repeat); SFP20027.1 (EF-hand domain pair); SFP20543.1 (WD40 repeat); SFP24274.1 (Peptidylprolyl isomerase); SFP25235.1 (SNF2 family N-terminal domain-containing protein); SFP19211.1 (DNA-binding transcriptional activator of the SARP family); SFP44950.1 (Mce-associated membrane protein); SFP45008.1 (Mce-associated membrane protein); SFP45613.1 (Hypothetical protein); SFP60198.1 (Tetratricopeptide repeat-containing protein); SFP65407.1 (ATP-dependent helicase HrpA); SFP67299.1 (WD40 repeat); SFP67608.1 (Choline dehydrogenase); SFP87665.1 (Ig-like domain-containing protein); SFQ04974.1 (Z1 domain-containing protein); SFQ12362.1 (Choline dehydrogenase); SFQ12396.1 (GMC oxidoreductase); SFQ15977.1 (Protein of unknown function); SFQ16102.1 (Peptidyl-prolyl cis-trans isomerase B (cyclophilin B)); SFQ25863.1 (Peptidyl-prolyl cis-trans isomerase A (cyclophilin A)); SFQ30078.1 (Choline dehydrogenase); SFQ43059.1 (DNA-binding transcriptional activator of the SARP family); SFQ47897.1 (Hypothetical protein)
Mixed, incl. Rotamase, and EF-hand domain: SFN13408.1 (Hypothetical protein); gmk (Guanylate kinase); SFN21636.1 (Peptidylprolyl isomerase); SFN24762.1 (SSU ribosomal protein S1P); SFN52846.1 (Ribonuclease D); SFN61991.1 (SNF2 family N-terminal domain-containing protein); SFN64443.1 (ATP-dependent helicase HrpB); SFN67154.1 (Hypothetical protein); SFO20809.1 (Protein-tyrosine phosphatase); SFO22548.1 (EF-hand domain pair); SFO49542.1 (Hypothetical protein); SFO43104.1 (Hypothetical protein); SFO68351.1 (Superfamily II DNA and RNA helicase); SFO77472.1 (Hypothetical protein); SFO77736.1 (Calmodulin); SFO79251.1 (Peptidylprolyl isomerase); SFP20027.1 (EF-hand domain pair); SFP24274.1 (Peptidylprolyl isomerase); SFP25235.1 (SNF2 family N-terminal domain-containing protein); SFP44950.1 (Mce-associated membrane protein); SFP45008.1 (Mce-associated membrane protein); SFP65407.1 (ATP-dependent helicase HrpA); SFQ04974.1 (Z1 domain-containing protein); SFQ15977.1 (Protein of unknown function); SFQ16102.1 (Peptidyl-prolyl cis-trans isomerase B (cyclophilin B)); SFQ25863.1 (Peptidyl-prolyl cis-trans isomerase A (cyclophilin A)); SFQ47897.1 (Hypothetical protein)
Mixed, incl. EF-hand domain, and ER-Phagosome pathway: SFN13408.1 (Hypothetical protein); gmk (Guanylate kinase); SFN21636.1 (Peptidylprolyl isomerase); SFN67154.1 (Hypothetical protein); SFO20809.1 (Protein-tyrosine phosphatase); SFO22548.1 (EF-hand domain pair); SFO49542.1 (Hypothetical protein); SFO43104.1 (Hypothetical protein); SFO77736.1 (Calmodulin); SFO79251.1 (Peptidylprolyl isomerase); SFP20027.1 (EF-hand domain pair); SFP24274.1 (Peptidylprolyl isomerase); SFP44950.1 (Mce-associated membrane protein); SFP45008.1 (Mce-associated membrane protein); SFQ04974.1 (Z1 domain-containing protein); SFQ15977.1 (Protein of unknown function)
Mixed, incl. Calcium, and Protein-tyrosine phosphatase-like: SFN13408.1 (Hypothetical protein); gmk (Guanylate kinase); SFO20809.1 (Protein-tyrosine phosphatase); SFO22548.1 (EF-hand domain pair); SFO43104.1 (Hypothetical protein); SFO77736.1 (Calmodulin); SFO79251.1 (Peptidylprolyl isomerase); SFP44950.1 (Mce-associated membrane protein); SFP45008.1 (Mce-associated membrane protein); SFQ04974.1 (Z1 domain-containing protein); SFQ15977.1 (Protein of unknown function)
Mixed, incl. Calcium, and GMP metabolic process: gmk (Guanylate kinase); SFO77736.1 (Calmodulin); SFP45008.1 (Mce-associated membrane protein); SFQ04974.1 (Z1 domain-containing protein); SFQ15977.1 (Protein of unknown function)
Mixed, incl. Helicase-associated domain, and Cyclophilin-type peptidyl-prolyl cis-trans isomerase, cyclophilin A-like: SFN24762.1 (SSU ribosomal protein S1P); SFN52846.1 (Ribonuclease D); SFN61991.1 (SNF2 family N-terminal domain-containing protein); SFN64443.1 (ATP-dependent helicase HrpB); SFO68351.1 (Superfamily II DNA and RNA helicase); SFO77472.1 (Hypothetical protein); SFP25235.1 (SNF2 family N-terminal domain-containing protein); SFP65407.1 (ATP-dependent helicase HrpA); SFQ16102.1 (Peptidyl-prolyl cis-trans isomerase B (cyclophilin B)); SFQ25863.1 (Peptidyl-prolyl cis-trans isomerase A (cyclophilin A)); SFQ47897.1 (Hypothetical protein)
SNF2, N-terminal, and Helicase-associated domain: SFN61991.1 (SNF2 family N-terminal domain-containing protein); SFP25235.1 (SNF2 family N-terminal domain-containing protein); SFP65407.1 (ATP-dependent helicase HrpA); SFQ16102.1 (Peptidyl-prolyl cis-trans isomerase B (cyclophilin B)); SFQ47897.1 (Hypothetical protein)
Mixed, incl. Choline metabolic process, and WD repeat: SFN24867.1 (WD40 repeat); SFN25497.1 (WD40 repeat); SFN61489.1 (Ankyrin repeat-containing protein); SFN63507.1 (Hypothetical protein); SFN97658.1 (Tetratricopeptide repeat-containing protein); SFO16094.1 (Hypothetical protein); SFO20782.1 (Choline dehydrogenase); SFO36327.1 (Choline dehydrogenase); SFO40122.1 (WD40 repeat); SFO50098.1 (Tetratricopeptide repeat-containing protein); SFO44865.1 (Helix-turn-helix domain-containing protein); SFO92540.1 (DNA-binding transcriptional activator of the SARP family); SFO86488.1 (Tetratricopeptide (TPR) repeat); SFP03844.1 (Hypothetical protein); SFP06681.1 (WD40 repeat); SFP20543.1 (WD40 repeat); SFP19211.1 (DNA-binding transcriptional activator of the SARP family); SFP45613.1 (Hypothetical protein); SFP60198.1 (Tetratricopeptide repeat-containing protein); SFP67299.1 (WD40 repeat); SFP67608.1 (Choline dehydrogenase); SFP87665.1 (Ig-like domain-containing protein); SFQ12362.1 (Choline dehydrogenase); SFQ12396.1 (GMC oxidoreductase); SFQ30078.1 (Choline dehydrogenase); SFQ43059.1 (DNA-binding transcriptional activator of the SARP family)
WD repeat, and Tetratricopeptide repeats: SFN24867.1 (WD40 repeat); SFN25497.1 (WD40 repeat); SFN61489.1 (Ankyrin repeat-containing protein); SFN97658.1 (Tetratricopeptide repeat-containing protein); SFO16094.1 (Hypothetical protein); SFO20782.1 (Choline dehydrogenase); SFO40122.1 (WD40 repeat); SFO92540.1 (DNA-binding transcriptional activator of the SARP family); SFO86488.1 (Tetratricopeptide (TPR) repeat); SFP06681.1 (WD40 repeat); SFP20543.1 (WD40 repeat); SFP19211.1 (DNA-binding transcriptional activator of the SARP family); SFP60198.1 (Tetratricopeptide repeat-containing protein); SFP67299.1 (WD40 repeat); SFP67608.1 (Choline dehydrogenase); SFQ12362.1 (Choline dehydrogenase); SFQ12396.1 (GMC oxidoreductase); SFQ43059.1 (DNA-binding transcriptional activator of the SARP family)
Mixed, incl. WD repeat, and Glucose-methanol-choline oxidoreductase: SFN24867.1 (WD40 repeat); SFN61489.1 (Ankyrin repeat-containing protein); SFN97658.1 (Tetratricopeptide repeat-containing protein); SFO16094.1 (Hypothetical protein); SFO40122.1 (WD40 repeat); SFO92540.1 (DNA-binding transcriptional activator of the SARP family); SFP20543.1 (WD40 repeat); SFP19211.1 (DNA-binding transcriptional activator of the SARP family); SFP67299.1 (WD40 repeat); SFP67608.1 (Choline dehydrogenase); SFQ12362.1 (Choline dehydrogenase); SFQ12396.1 (GMC oxidoreductase); SFQ43059.1 (DNA-binding transcriptional activator of the SARP family)
Glucose-methanol-choline oxidoreductase, and Ankyrin repeat-containing domain superfamily: SFN24867.1 (WD40 repeat); SFN61489.1 (Ankyrin repeat-containing protein); SFO16094.1 (Hypothetical protein); SFQ12362.1 (Choline dehydrogenase); SFQ12396.1 (GMC oxidoreductase)
G-protein beta WD-40 repeat, and Tetratricopeptide repeats: SFN25497.1 (WD40 repeat); SFO20782.1 (Choline dehydrogenase); SFO86488.1 (Tetratricopeptide (TPR) repeat); SFP06681.1 (WD40 repeat); SFP60198.1 (Tetratricopeptide repeat-containing protein)
Mixed, incl. SNF2, N-terminal, and WD40-repeat-containing domain superfamily: SFN15307.1 (Monoamine oxidase); SFN17938.1 (SNF2 family N-terminal domain-containing protein); SFN17961.1 (SNF2 family N-terminal domain-containing protein); SFN04368.1 (Uncharacterized conserved protein, contains Zn finger domain); SFN04395.1 (Superfamily II DNA or RNA helicase, SNF2 family); SFN85986.1 (Serine/threonine protein kinase); SFO12197.1 (Acetoin utilization protein AcuC); SFO48404.1 (WD40 repeat); SFO79863.1 (Conserved hypothetical protein); SFP42327.1 (Superfamily II DNA or RNA helicase); SFQ12678.1 (ATP-dependent DNA helicase DinG)
Mixed, incl. SNF2, N-terminal, and Acetyltransferase complex: SFN15307.1 (Monoamine oxidase); SFN17938.1 (SNF2 family N-terminal domain-containing protein); SFN17961.1 (SNF2 family N-terminal domain-containing protein); SFN85986.1 (Serine/threonine protein kinase); SFO12197.1 (Acetoin utilization protein AcuC); SFO79863.1 (Conserved hypothetical protein)
Cyclic nucleotide metabolic process, and Crp-type HTH domain: SFN59933.1 (50S ribosome-binding GTPase); SFN80499.1 (Adenylate cyclase); SFO31825.1 (Purple acid Phosphatase, N-terminal domain); SFO57463.1 (cAMP-binding domain of CRP or a regulatory subunit of cAMP-dependent p); SFO78578.1 (cAMP-binding domain of CRP or a regulatory subunit of cAMP-dependent p); SFP06962.1 (DNA-binding transcriptional activator of the SARP family); SFP07998.1 (Adenylate cyclase); SFP47138.1 (Cyclic nucleotide-binding domain-containing protein); cpdA (Calcineurin-like phosphoesterase); SFP83273.1 (cAMP-binding domain of CRP or a regulatory subunit of cAMP-dependent p); SFP99713.1 (cAMP-binding domain of CRP or a regulatory subunit of cAMP-dependent p); SFP99987.1 (Adenylate cyclase); cpdA-2 (3',5'-cyclic AMP phosphodiesterase CpdA); SFQ04105.1 (Transcriptional regulator); SFQ20227.1 (Adenylate cyclase); SFQ20326.1 (Cyclic nucleotide-binding domain-containing protein)
Cyclic nucleotide metabolic process, and Crp-type HTH domain: SFN59933.1 (50S ribosome-binding GTPase); SFO57463.1 (cAMP-binding domain of CRP or a regulatory subunit of cAMP-dependent p); SFO78578.1 (cAMP-binding domain of CRP or a regulatory subunit of cAMP-dependent p); SFP06962.1 (DNA-binding transcriptional activator of the SARP family); SFP07998.1 (Adenylate cyclase); SFP47138.1 (Cyclic nucleotide-binding domain-containing protein); SFP83273.1 (cAMP-binding domain of CRP or a regulatory subunit of cAMP-dependent p); SFP99713.1 (cAMP-binding domain of CRP or a regulatory subunit of cAMP-dependent p); SFQ04105.1 (Transcriptional regulator); SFQ20227.1 (Adenylate cyclase); SFQ20326.1 (Cyclic nucleotide-binding domain-containing protein)
Cyclic nucleotide metabolic process, and Double-GTPase 2: SFN59933.1 (50S ribosome-binding GTPase); SFO57463.1 (cAMP-binding domain of CRP or a regulatory subunit of cAMP-dependent p); SFP47138.1 (Cyclic nucleotide-binding domain-containing protein); SFP83273.1 (cAMP-binding domain of CRP or a regulatory subunit of cAMP-dependent p); SFQ20326.1 (Cyclic nucleotide-binding domain-containing protein)
cAMP, and Adenylyl- / guanylyl cyclase, catalytic domain: SFN80499.1 (Adenylate cyclase); SFO31825.1 (Purple acid Phosphatase, N-terminal domain); cpdA (Calcineurin-like phosphoesterase); SFP99987.1 (Adenylate cyclase); cpdA-2 (3',5'-cyclic AMP phosphodiesterase CpdA)
Mixed, incl. Proteasomal protein catabolic process, and CbxX/CfxQ: SFN55559.1 (AAA+-type ATPase, SpoVK/Ycf46/Vps4 family); SFN55587.1 (ATP-binding cassette, subfamily B); SFN90886.1 (AAA+-type ATPase, SpoVK/Ycf46/Vps4 family); SFN97884.1 (ABC-type multidrug transport system, ATPase and permease component); SFN97911.1 (ABC-type multidrug transport system, ATPase and permease component); SFO33833.1 (ATPase family associated with various cellular activities (AAA)); SFO33979.1 (Trypsin-like peptidase domain-containing protein); SFO37222.1 (Putative ABC transport system ATP-binding protein); SFO37236.1 (ATP-binding cassette, subfamily C); glpK (Glycerol kinase); SFO69009.1 (Putative serine protease PepD); pafA (Proteasome accessory factor A); prcA (Proteasome alpha subunit); prcB (Proteasome endopeptidase complex, beta component Threonine peptidase. ); pup (Prokaryotic ubiquitin-like protein Pup); SFO79401.1 (Proteasome accessory factor A); arc (Proteasome-associated ATPase); SFP08981.1 (Protein of unknown function); SFP50474.1 (Putative serine protease PepD); SFP42606.1 (Proteasome lid subunit RPN8/RPN11, contains Jab1/MPN metalloenzyme (JA); SFP61533.1 (ATP-binding cassette, subfamily C); SFP61561.1 (Putative ABC transport system ATP-binding protein); SFP55651.1 (AAA+-type ATPase, SpoVK/Ycf46/Vps4 family); SFP93453.1 (ATP-binding cassette, subfamily B); prcB-2 (Proteasome beta subunit); SFQ03903.1 (Colicin V production protein); SFQ11700.1 (Type VII secretion AAA-ATPase EccA); SFQ20577.1 (AAA+-type ATPase, SpoVK/Ycf46/Vps4 family); SFQ46668.1 (Serine protease, S1-C subfamily, contains C-terminal PDZ domain)
Proteasomal protein catabolic process, and Peptidase S1C: SFO33833.1 (ATPase family associated with various cellular activities (AAA)); SFO33979.1 (Trypsin-like peptidase domain-containing protein); glpK (Glycerol kinase); SFO69009.1 (Putative serine protease PepD); pafA (Proteasome accessory factor A); prcA (Proteasome alpha subunit); prcB (Proteasome endopeptidase complex, beta component Threonine peptidase. ); pup (Prokaryotic ubiquitin-like protein Pup); SFO79401.1 (Proteasome accessory factor A); arc (Proteasome-associated ATPase); SFP08981.1 (Protein of unknown function); SFP50474.1 (Putative serine protease PepD); SFP42606.1 (Proteasome lid subunit RPN8/RPN11, contains Jab1/MPN metalloenzyme (JA); prcB-2 (Proteasome beta subunit); SFQ03903.1 (Colicin V production protein); SFQ46668.1 (Serine protease, S1-C subfamily, contains C-terminal PDZ domain)
